Molybdopterin biosynthesis in Sphaerochaeta pleomorpha Grapes

Genome GCF_000236685.1 (Spirochaetota); 6 of 12 orthologous groups present.

- ModA, ABC-type molybdate transport system, periplasmic component (COG0725): SPIGRAPES_RS06315 (WP_014269933.1, 259 aa)
- ModB, ABC-type molybdate transport system, permease component (COG4149): SPIGRAPES_RS06310 (WP_014269932.1, 218 aa)
- MoaA, GTP 3',8-cyclase MoaA (COG2896; EC 4.1.99.22): SPIGRAPES_RS06325 (WP_014269935.1, 325 aa)
- MoaC, Molybdenum cofactor biosynthesis enzyme MoaC (COG0315; EC 4.6.1.17): SPIGRAPES_RS06330 (WP_014269936.1, 158 aa)
- MoeA, Molybdopterin Mo-transferase (COG0303; EC 2.10.1.1): SPIGRAPES_RS06335 (WP_014269937.1, 342 aa)
- MoaB, Molybdopterin adenylyltransferase MoaB/MogA (COG0521; EC 2.7.7.75): SPIGRAPES_RS17310 (WP_014269934.1, 316 aa)
Not found in this genome: ModC (COG4148), MoaE (COG0314), MoaD (COG1977), MobA (COG0746), MobB (COG1763), ThiF (COG0476)
